L-histidine biosynthesis in Sphingobacterium yanglingense

Class: Amino-acid biosynthesis. Proteins placed by automatic annotation (unreviewed entries).

Sub-pathway: L-histidine from 5-phospho-alpha-D-ribose 1-diphosphate
Step 1 of 9: ATP phosphoribosyltransferase (EC 2.4.2.17). Genes: hisG (CLV99_1128, A0A4R6WNI8)
  1-(5-phospho-beta-D-ribosyl)-ATP + diphosphate = 5-phospho-alpha-D-ribose 1-diphosphate + ATP [RHEA:18473]
Step 3 of 9: phosphoribosyl-AMP cyclohydrolase (EC 3.5.4.19); phosphoribosyl-ATP diphosphatase (EC 3.6.1.31). Genes: hisI (CLV99_3343, A0A4V3DDH7)
  1-(5-phospho-beta-D-ribosyl)-5'-AMP + H2O = 1-(5-phospho-beta-D-ribosyl)-5-[(5-phospho-beta-D-ribosylamino)methylideneamino]imidazole-4-carboxamide [RHEA:20049]
  1-(5-phospho-beta-D-ribosyl)-ATP + H2O = 1-(5-phospho-beta-D-ribosyl)-5'-AMP + diphosphate + H(+) [RHEA:22828]
Step 4 of 9: 1-(5-phosphoribosyl)-5-[(5-phosphoribosylamino)methylideneamino]imidazole-4-carboxamide isomerase (EC 5.3.1.16). Genes: hisA (CLV99_3345, A0A4R6WEP0)
  1-(5-phospho-beta-D-ribosyl)-5-[(5-phospho-beta-D-ribosylamino)methylideneamino]imidazole-4-carboxamide = 5-[(5-phospho-1-deoxy-D-ribulos-1-ylimino)methylamino]-1-(5-phospho-beta-D-ribosyl)imidazole-4-carboxamide [RHEA:15469]
Step 5 of 9: imidazole glycerol-phosphate synthase (EC 4.3.2.10). Genes: hisF (CLV99_3344, A0A4R6W918)
  5-[(5-phospho-1-deoxy-D-ribulos-1-ylimino)methylamino]-1-(5-phospho-beta-D-ribosyl)imidazole-4-carboxamide + L-glutamine = D-erythro-1-(imidazol-4-yl)glycerol 3-phosphate + 5-amino-1-(5-phospho-beta-D-ribosyl)imidazole-4-carboxamide + L-glutamate + H(+) [RHEA:24793]
Step 5 of 9: imidazole glycerol-phosphate synthase (EC 4.3.2.10); glutaminase (EC 3.5.1.2). Genes: hisH (CLV99_3346, A0A4R6WCS8)
  5-[(5-phospho-1-deoxy-D-ribulos-1-ylimino)methylamino]-1-(5-phospho-beta-D-ribosyl)imidazole-4-carboxamide + L-glutamine = D-erythro-1-(imidazol-4-yl)glycerol 3-phosphate + 5-amino-1-(5-phospho-beta-D-ribosyl)imidazole-4-carboxamide + L-glutamate + H(+) [RHEA:24793]
  L-glutamine + H2O = L-glutamate + NH4(+) [RHEA:15889]
Step 6 of 9: imidazoleglycerol-phosphate dehydratase (EC 4.2.1.19); histidinol-phosphatase (EC 3.1.3.15). Genes: hisB (CLV99_3347, A0A4R6W951)
  D-erythro-1-(imidazol-4-yl)glycerol 3-phosphate = 3-(imidazol-4-yl)-2-oxopropyl phosphate + H2O [RHEA:11040]
  L-histidinol phosphate + H2O = L-histidinol + phosphate [RHEA:14465]
Step 7 of 9: histidinol-phosphate transaminase (EC 2.6.1.9). Genes: hisC (CLV99_3348, A0A4R6W919)
  L-histidinol phosphate + 2-oxoglutarate = 3-(imidazol-4-yl)-2-oxopropyl phosphate + L-glutamate [RHEA:23744]
Step 9 of 9: histidinol dehydrogenase (EC 1.1.1.23). Genes: hisD (CLV99_1129, A0A4R6WLP5)
  L-histidinol + 2 NAD(+) + H2O = L-histidine + 2 NADH + 3 H(+) [RHEA:20641]
